Organism: Galdieria sulphuraria
Source: MapMan bin assignment (Mercator4 X4, Ensembl Plants 39)

Genes assigned to this bin (1):
- Gasu_43100 (tRNA (guanine-N7-)-methyltransferase)

MapMan bin: RNA processing > RNA modification > rRNA/tRNA methylation > TRM8-TRM82 tRNA guanosine-methyltransferase complex > TRM8 component
Identifier: 16.7.7.6.1
Parent bin: RNA processing > RNA modification > rRNA/tRNA methylation > TRM8-TRM82 tRNA guanosine-methyltransferase complex
